Organism: Salix purpurea
Source: PlantRegMap
Method: promoter scan with the factor's binding motif, no further support

Genes with the motif in their promoter (1303):
SapurV1A.0706s0230, SapurV1A.5012s0010, SapurV1A.0116s0140, SapurV1A.1701s0060, SapurV1A.0118s0370, SapurV1A.0065s0620, SapurV1A.1271s0120, SapurV1A.0027s0980, SapurV1A.2897s0030, SapurV1A.2728s0010, SapurV1A.1758s0040, SapurV1A.0032s0550, SapurV1A.0848s0060, SapurV1A.0038s0560, SapurV1A.2005s0060, SapurV1A.0328s0020, SapurV1A.0909s0100, SapurV1A.0371s0250, SapurV1A.0824s0090, SapurV1A.0037s0510, SapurV1A.0429s0180, SapurV1A.0228s0040, SapurV1A.1386s0010, SapurV1A.0090s0730, SapurV1A.0001s2810,
SapurV1A.3696s0010, SapurV1A.0047s0070, SapurV1A.1412s0110, SapurV1A.0014s0340, SapurV1A.0042s0530, SapurV1A.0013s0470, SapurV1A.0484s0250, SapurV1A.1594s0020, SapurV1A.0077s0550, SapurV1A.0120s0130, SapurV1A.0071s0560, SapurV1A.0481s0080, SapurV1A.0166s0180, SapurV1A.0406s0220, SapurV1A.0032s0320, SapurV1A.0052s0570, SapurV1A.5386s0010, SapurV1A.0614s0140, SapurV1A.0233s0100, SapurV1A.0614s0130, SapurV1A.0005s0810, SapurV1A.0231s0130, SapurV1A.0321s0310, SapurV1A.1292s0050, SapurV1A.5439s0010,
SapurV1A.0153s0350, SapurV1A.0117s0310, SapurV1A.0258s0290, SapurV1A.0752s0100, SapurV1A.0012s0840, SapurV1A.0005s1380, SapurV1A.0068s0200, SapurV1A.0331s0080, SapurV1A.0035s0010, SapurV1A.0339s0160, SapurV1A.0532s0130, SapurV1A.0106s0350, SapurV1A.0115s0270, SapurV1A.0004s1060, SapurV1A.0094s0590, SapurV1A.1255s0070, SapurV1A.0287s0260, SapurV1A.0346s0050, SapurV1A.0662s0190, SapurV1A.0040s0320, SapurV1A.1276s0070, SapurV1A.0123s0020, SapurV1A.1687s0030, SapurV1A.0032s0450, SapurV1A.0181s0080,
SapurV1A.0723s0020, SapurV1A.0181s0230, SapurV1A.0081s0060, SapurV1A.0515s0030, SapurV1A.0564s0090, SapurV1A.0638s0010, SapurV1A.0159s0320, SapurV1A.4531s0010, SapurV1A.0875s0040, SapurV1A.0329s0090, SapurV1A.0025s0080, SapurV1A.0446s0110, SapurV1A.0220s0030, SapurV1A.0249s0230, SapurV1A.0578s0180, SapurV1A.0719s0040, SapurV1A.0350s0230, SapurV1A.0152s0220, SapurV1A.0024s0190, SapurV1A.2163s0040, SapurV1A.2128s0010, SapurV1A.0853s0060, SapurV1A.2591s0020, SapurV1A.0377s0110, SapurV1A.0114s0330,
SapurV1A.0075s0020, SapurV1A.0782s0050, SapurV1A.1123s0030, SapurV1A.0444s0070, SapurV1A.0806s0150, SapurV1A.0151s0220, SapurV1A.0302s0280, SapurV1A.0617s0010, SapurV1A.3078s0030, SapurV1A.0928s0050, SapurV1A.0007s0710, SapurV1A.0095s0640, SapurV1A.1164s0010, SapurV1A.0038s0310, SapurV1A.0553s0110, SapurV1A.0879s0010, SapurV1A.0178s0160, SapurV1A.0042s0500, SapurV1A.0909s0140, SapurV1A.0350s0070, SapurV1A.0285s0300, SapurV1A.1540s0090, SapurV1A.0359s0020, SapurV1A.0013s0790, SapurV1A.0001s0180,
SapurV1A.0725s0020, SapurV1A.0102s0100, SapurV1A.0081s0290, SapurV1A.0390s0250, SapurV1A.1222s0050, SapurV1A.2045s0040, SapurV1A.0030s0160, SapurV1A.0216s0280, SapurV1A.0106s0420, SapurV1A.0163s0200, SapurV1A.0365s0030, SapurV1A.2513s0010, SapurV1A.3392s0020, SapurV1A.0027s0450, SapurV1A.0191s0210, SapurV1A.0478s0120, SapurV1A.0014s0230, SapurV1A.0685s0020, SapurV1A.1084s0010, SapurV1A.1227s0040, SapurV1A.0375s0170, SapurV1A.0921s0050, SapurV1A.3299s0020, SapurV1A.0706s0130, SapurV1A.3951s0010,
SapurV1A.1285s0100, SapurV1A.3003s0020, SapurV1A.0041s0800, SapurV1A.0437s0010, SapurV1A.0177s0170, SapurV1A.0043s0400, SapurV1A.0496s0050, SapurV1A.0637s0060, SapurV1A.0032s0130, SapurV1A.1801s0030, SapurV1A.0633s0140, SapurV1A.0039s0430, SapurV1A.0040s0570, SapurV1A.0416s0130, SapurV1A.0464s0050, SapurV1A.0857s0240, SapurV1A.0217s0200, SapurV1A.0039s0700, SapurV1A.0120s0270, SapurV1A.0887s0040, SapurV1A.0706s0220, SapurV1A.1539s0030, SapurV1A.0146s0130, SapurV1A.0975s0020, SapurV1A.0351s0080,
SapurV1A.1545s0050, SapurV1A.0077s0600, SapurV1A.0532s0080, SapurV1A.2495s0020, SapurV1A.0485s0050, SapurV1A.0516s0100, SapurV1A.0155s0170, SapurV1A.0177s0300, SapurV1A.0053s0480, SapurV1A.0425s0260, SapurV1A.0178s0130, SapurV1A.0118s0150, SapurV1A.0937s0110, SapurV1A.0178s0040, SapurV1A.0673s0010, SapurV1A.4677s0010, SapurV1A.0476s0210, SapurV1A.0348s0250, SapurV1A.0123s0320, SapurV1A.0392s0080, SapurV1A.2543s0010, SapurV1A.0233s0180, SapurV1A.0154s0010, SapurV1A.0243s0190, SapurV1A.0072s0470,
SapurV1A.0266s0450, SapurV1A.0128s0010, SapurV1A.0761s0110, SapurV1A.1280s0010, SapurV1A.1148s0090, SapurV1A.0176s0140, SapurV1A.0165s0160, SapurV1A.0306s0120, SapurV1A.1840s0020, SapurV1A.0081s0200, SapurV1A.0819s0070, SapurV1A.0038s0420, SapurV1A.0390s0220, SapurV1A.0202s0350, SapurV1A.0720s0150, SapurV1A.0659s0130, SapurV1A.0593s0090, SapurV1A.0111s0310, SapurV1A.0632s0210, SapurV1A.0772s0060, SapurV1A.0843s0150, SapurV1A.3252s0020, SapurV1A.0265s0140, SapurV1A.0807s0090, SapurV1A.0464s0150,
SapurV1A.0692s0030, SapurV1A.0135s0380, SapurV1A.1412s0100, SapurV1A.0495s0050, SapurV1A.0371s0050, SapurV1A.0463s0150, SapurV1A.3015s0030, SapurV1A.5238s0020, SapurV1A.0057s0110, SapurV1A.0070s0270, SapurV1A.1656s0030, SapurV1A.0987s0020, SapurV1A.0035s0440, SapurV1A.1000s0100, SapurV1A.0728s0040, SapurV1A.0141s0230, SapurV1A.0187s0410, SapurV1A.0400s0120, SapurV1A.0878s0150, SapurV1A.0289s0410, SapurV1A.0072s0650, SapurV1A.2522s0030, SapurV1A.0076s0230, SapurV1A.0919s0130, SapurV1A.0245s0080,
SapurV1A.1078s0040, SapurV1A.0350s0100, SapurV1A.0408s0030, SapurV1A.0861s0130, SapurV1A.1801s0040, SapurV1A.0036s0070, SapurV1A.0158s0520, SapurV1A.0569s0030, SapurV1A.1548s0040, SapurV1A.1075s0030, SapurV1A.1107s0020, SapurV1A.1198s0010, SapurV1A.0021s0210, SapurV1A.1303s0090, SapurV1A.0059s0250, SapurV1A.0557s0230, SapurV1A.0091s0370, SapurV1A.0158s0140, SapurV1A.0089s0580, SapurV1A.0024s0180, SapurV1A.0199s0310, SapurV1A.2981s0010, SapurV1A.0004s0070, SapurV1A.0056s0050, SapurV1A.0557s0120,
SapurV1A.1387s0090, SapurV1A.1025s0010, SapurV1A.4870s0010, SapurV1A.0357s0170, SapurV1A.0574s0090, SapurV1A.0266s0320, SapurV1A.2356s0060, SapurV1A.0977s0050, SapurV1A.0418s0020, SapurV1A.1859s0040, SapurV1A.0637s0050, SapurV1A.0069s0030, SapurV1A.0920s0040, SapurV1A.0274s0050, SapurV1A.1790s0050, SapurV1A.0203s0300, SapurV1A.0179s0190, SapurV1A.0056s0710, SapurV1A.0506s0160, SapurV1A.0464s0230, SapurV1A.0317s0230, SapurV1A.0050s0040, SapurV1A.0013s0320, SapurV1A.1520s0030, SapurV1A.1809s0050,
SapurV1A.0056s0060, SapurV1A.0622s0070, SapurV1A.0960s0090, SapurV1A.0643s0220, SapurV1A.0226s0060, SapurV1A.0803s0040, SapurV1A.0010s0710, SapurV1A.4558s0010, SapurV1A.0364s0290, SapurV1A.0557s0220, SapurV1A.0088s0760, SapurV1A.0019s0040, SapurV1A.0425s0270, SapurV1A.0057s0630, SapurV1A.0535s0100, SapurV1A.0052s0730, SapurV1A.0077s0590, SapurV1A.0449s0140, SapurV1A.0962s0020, SapurV1A.0348s0120, SapurV1A.0142s0080, SapurV1A.1077s0010, SapurV1A.0775s0050, SapurV1A.0633s0230, SapurV1A.0312s0200,
SapurV1A.0845s0010, SapurV1A.0691s0170, SapurV1A.2412s0030, SapurV1A.0006s0050, SapurV1A.0135s0100, SapurV1A.0151s0370, SapurV1A.0739s0200, SapurV1A.0114s0310, SapurV1A.1235s0050, SapurV1A.0526s0020, SapurV1A.0044s0640, SapurV1A.0005s0830, SapurV1A.1365s0050, SapurV1A.4598s0010, SapurV1A.0374s0130, SapurV1A.0004s0250, SapurV1A.6501s0010, SapurV1A.0091s0200, SapurV1A.0817s0070, SapurV1A.0978s0030, SapurV1A.0076s0260, SapurV1A.0092s0140, SapurV1A.1243s0020, SapurV1A.0850s0010, SapurV1A.1506s0070,
SapurV1A.0573s0090, SapurV1A.0098s0050, SapurV1A.0199s0280, SapurV1A.0277s0040, SapurV1A.1736s0050, SapurV1A.0057s0250, SapurV1A.2240s0020, SapurV1A.4430s0010, SapurV1A.0783s0150, SapurV1A.0168s0530, SapurV1A.0795s0080, SapurV1A.1942s0030, SapurV1A.0022s0170, SapurV1A.0382s0190, SapurV1A.0862s0150, SapurV1A.0095s0340, SapurV1A.0125s0420, SapurV1A.0021s0220, SapurV1A.0032s0020, SapurV1A.0175s0100, SapurV1A.0093s0410, SapurV1A.0074s0170, SapurV1A.0363s0150, SapurV1A.0195s0330, SapurV1A.1330s0010,
SapurV1A.0367s0340, SapurV1A.0095s0560, SapurV1A.1572s0030, SapurV1A.1388s0100, SapurV1A.0978s0040, SapurV1A.0215s0400, SapurV1A.0088s0140, SapurV1A.1253s0110, SapurV1A.0255s0230, SapurV1A.1917s0020, SapurV1A.0292s0140, SapurV1A.0169s0230, SapurV1A.0056s0090, SapurV1A.0665s0070, SapurV1A.5367s0010, SapurV1A.0688s0040, SapurV1A.1125s0090, SapurV1A.0432s0250, SapurV1A.1356s0020, SapurV1A.0326s0340, SapurV1A.0113s0180, SapurV1A.0014s0120, SapurV1A.0775s0200, SapurV1A.0395s0100, SapurV1A.0044s0700,
SapurV1A.2438s0020, SapurV1A.1065s0100, SapurV1A.0404s0200, SapurV1A.0902s0030, SapurV1A.0066s0340, SapurV1A.0006s1250, SapurV1A.0287s0270, SapurV1A.0056s0290, SapurV1A.3693s0010, SapurV1A.0030s0210, SapurV1A.0142s0420, SapurV1A.3102s0010, SapurV1A.0494s0200, SapurV1A.0025s0490, SapurV1A.0071s0620, SapurV1A.0369s0400, SapurV1A.0175s0020, SapurV1A.4828s0010, SapurV1A.1320s0070, SapurV1A.0118s0160, SapurV1A.1089s0020, SapurV1A.0050s0520, SapurV1A.0288s0130, SapurV1A.0369s0430, SapurV1A.0379s0070,
SapurV1A.0885s0040, SapurV1A.6115s0010, SapurV1A.0090s0300, SapurV1A.1175s0020, SapurV1A.1661s0010, SapurV1A.0247s0100, SapurV1A.3456s0010, SapurV1A.0586s0160, SapurV1A.0588s0100, SapurV1A.1242s0050, SapurV1A.0108s0140, SapurV1A.0061s0120, SapurV1A.0002s0030, SapurV1A.0034s0640, SapurV1A.0559s0050, SapurV1A.0001s0300, SapurV1A.0666s0070, SapurV1A.1221s0050, SapurV1A.0500s0030, SapurV1A.1924s0010, SapurV1A.0810s0090, SapurV1A.0611s0160, SapurV1A.1185s0020, SapurV1A.0229s0010, SapurV1A.0188s0350,
SapurV1A.0334s0050, SapurV1A.1350s0020, SapurV1A.0834s0040, SapurV1A.0420s0180, SapurV1A.0484s0240, SapurV1A.0043s0410, SapurV1A.0316s0160, SapurV1A.0222s0450, SapurV1A.4061s0020, SapurV1A.1242s0040, SapurV1A.1233s0080, SapurV1A.0119s0030, SapurV1A.0229s0030, SapurV1A.1207s0030, SapurV1A.4105s0020, SapurV1A.0115s0020, SapurV1A.2843s0020, SapurV1A.0776s0120, SapurV1A.2415s0040, SapurV1A.2753s0020, SapurV1A.0703s0090, SapurV1A.2313s0020, SapurV1A.0015s0140, SapurV1A.0625s0120, SapurV1A.0021s0390,
SapurV1A.3072s0020, SapurV1A.0117s0360, SapurV1A.1002s0090, SapurV1A.0570s0070, SapurV1A.0058s0140, SapurV1A.0985s0170, SapurV1A.0284s0040, SapurV1A.1194s0030, SapurV1A.0962s0010, SapurV1A.0632s0160, SapurV1A.0669s0040, SapurV1A.0314s0040, SapurV1A.0011s0480, SapurV1A.1464s0110, SapurV1A.0348s0240, SapurV1A.0373s0010, SapurV1A.2071s0010, SapurV1A.0071s0180, SapurV1A.0106s0260, SapurV1A.0918s0080, SapurV1A.0530s0130, SapurV1A.0580s0190, SapurV1A.0164s0500, SapurV1A.2120s0030, SapurV1A.0056s0760,
SapurV1A.0006s1050, SapurV1A.0901s0030, SapurV1A.0009s1280, SapurV1A.0077s0090, SapurV1A.0482s0080, SapurV1A.0012s0240, SapurV1A.0134s0160, SapurV1A.0010s0090, SapurV1A.0508s0210, SapurV1A.0019s0720, SapurV1A.0214s0420, SapurV1A.0480s0140, SapurV1A.1071s0070, SapurV1A.0015s0800, SapurV1A.0114s0520, SapurV1A.0072s0700, SapurV1A.0035s0730, SapurV1A.0128s0490, SapurV1A.0354s0300, SapurV1A.0708s0020, SapurV1A.2385s0030, SapurV1A.2128s0030, SapurV1A.0690s0210, SapurV1A.0948s0090, SapurV1A.0202s0360,
SapurV1A.0144s0070, SapurV1A.0448s0070, SapurV1A.0400s0100, SapurV1A.0004s0830, SapurV1A.1971s0020, SapurV1A.1365s0120, SapurV1A.0207s0200, SapurV1A.0846s0100, SapurV1A.0348s0170, SapurV1A.0557s0130, SapurV1A.0052s0230, SapurV1A.0008s0970, SapurV1A.1520s0040, SapurV1A.0042s0460, SapurV1A.0251s0030, SapurV1A.0177s0130, SapurV1A.0539s0230, SapurV1A.1651s0020, SapurV1A.0425s0250, SapurV1A.0192s0080, SapurV1A.0939s0050, SapurV1A.0286s0070, SapurV1A.0156s0150, SapurV1A.0442s0020, SapurV1A.0010s0510,
SapurV1A.0312s0030, SapurV1A.1150s0150, SapurV1A.0478s0030, SapurV1A.0367s0030, SapurV1A.0294s0120, SapurV1A.0294s0170, SapurV1A.0345s0070, SapurV1A.0808s0120, SapurV1A.1304s0020, SapurV1A.3368s0010, SapurV1A.0072s0460, SapurV1A.0196s0050, SapurV1A.0984s0120, SapurV1A.0459s0250, SapurV1A.0020s0350, SapurV1A.1299s0010, SapurV1A.0052s0690, SapurV1A.1944s0050, SapurV1A.0289s0120, SapurV1A.0105s0140, SapurV1A.0865s0130, SapurV1A.0588s0090, SapurV1A.0268s0080, SapurV1A.1436s0080, SapurV1A.0005s0530,
SapurV1A.0005s0080, SapurV1A.0203s0160, SapurV1A.0202s0430, SapurV1A.0017s0960, SapurV1A.0107s0020, SapurV1A.0750s0170, SapurV1A.0478s0050, SapurV1A.0769s0150, SapurV1A.0505s0020, SapurV1A.0818s0040, SapurV1A.1527s0020, SapurV1A.3403s0010, SapurV1A.0573s0080, SapurV1A.0115s0210, SapurV1A.1197s0140, SapurV1A.0712s0110, SapurV1A.0048s0650, SapurV1A.0187s0190, SapurV1A.0699s0150, SapurV1A.0723s0090, SapurV1A.0153s0360, SapurV1A.4968s0020, SapurV1A.2367s0010, SapurV1A.0507s0160, SapurV1A.0608s0080,
SapurV1A.1123s0040, SapurV1A.0145s0110, SapurV1A.0216s0220, SapurV1A.0464s0190, SapurV1A.5760s0010, SapurV1A.0184s0240, SapurV1A.0186s0560, SapurV1A.2631s0050, SapurV1A.0170s0110, SapurV1A.0013s0810, SapurV1A.0874s0010, SapurV1A.2780s0020, SapurV1A.2448s0020, SapurV1A.0155s0040, SapurV1A.2516s0040, SapurV1A.0283s0290, SapurV1A.4912s0010, SapurV1A.0392s0240, SapurV1A.2926s0020, SapurV1A.0266s0240, SapurV1A.0587s0030, SapurV1A.0281s0350, SapurV1A.2136s0020, SapurV1A.0072s0410, SapurV1A.0716s0060,
SapurV1A.0064s0110, SapurV1A.1775s0040, SapurV1A.0586s0190, SapurV1A.0263s0340, SapurV1A.0256s0150, SapurV1A.0064s0010, SapurV1A.0080s0290, SapurV1A.0019s0480, SapurV1A.0038s0430, SapurV1A.1414s0080, SapurV1A.3083s0010, SapurV1A.0672s0090, SapurV1A.0007s0700, SapurV1A.0690s0140, SapurV1A.0045s0390, SapurV1A.0869s0020, SapurV1A.2094s0040, SapurV1A.1118s0040, SapurV1A.1972s0020, SapurV1A.0317s0010, SapurV1A.0001s0540, SapurV1A.1133s0050, SapurV1A.0670s0160, SapurV1A.0022s0530, SapurV1A.0308s0250,
SapurV1A.0263s0360, SapurV1A.1372s0030, SapurV1A.0018s0560, SapurV1A.0519s0100, SapurV1A.2144s0010, SapurV1A.0053s0240, SapurV1A.0627s0080, SapurV1A.0695s0040, SapurV1A.0064s0360, SapurV1A.0518s0290, SapurV1A.1492s0020, SapurV1A.0667s0230, SapurV1A.0001s1780, SapurV1A.0102s0260, SapurV1A.0158s0400, SapurV1A.3115s0010, SapurV1A.0618s0050, SapurV1A.1809s0020, SapurV1A.0645s0100, SapurV1A.0186s0310, SapurV1A.0159s0310, SapurV1A.0417s0060, SapurV1A.0917s0110, SapurV1A.1900s0020, SapurV1A.1937s0020,
SapurV1A.1668s0060, SapurV1A.0577s0260, SapurV1A.0236s0370, SapurV1A.3362s0040, SapurV1A.0093s0250, SapurV1A.0194s0050, SapurV1A.0216s0340, SapurV1A.1106s0040, SapurV1A.1151s0120, SapurV1A.0326s0230, SapurV1A.0139s0260, SapurV1A.0163s0260, SapurV1A.0292s0020, SapurV1A.4845s0010, SapurV1A.0019s0800, SapurV1A.0154s0060, SapurV1A.4849s0010, SapurV1A.0203s0170, SapurV1A.0914s0040, SapurV1A.0216s0210, SapurV1A.0810s0060, SapurV1A.1617s0030, SapurV1A.0481s0050, SapurV1A.0930s0070, SapurV1A.0394s0050,
SapurV1A.0379s0240, SapurV1A.0229s0320, SapurV1A.1114s0040, SapurV1A.0176s0060, SapurV1A.2327s0020, SapurV1A.2664s0030, SapurV1A.0553s0100, SapurV1A.0007s1080, SapurV1A.1245s0050, SapurV1A.0218s0480, SapurV1A.4356s0010, SapurV1A.0092s0560, SapurV1A.3912s0010, SapurV1A.0663s0030, SapurV1A.0584s0020, SapurV1A.2663s0010, SapurV1A.0007s0720, SapurV1A.0015s0640, SapurV1A.0056s0180, SapurV1A.0175s0210, SapurV1A.0036s0430, SapurV1A.2256s0010, SapurV1A.0060s0700, SapurV1A.0089s0240, SapurV1A.0408s0210,
SapurV1A.0027s0760, SapurV1A.0152s0520, SapurV1A.0315s0170, SapurV1A.0010s0140, SapurV1A.0036s1190, SapurV1A.0432s0100, SapurV1A.0266s0250, SapurV1A.0555s0150, SapurV1A.0327s0090, SapurV1A.0001s0970, SapurV1A.0510s0050, SapurV1A.0033s0110, SapurV1A.0019s0920, SapurV1A.0163s0190, SapurV1A.0006s0360, SapurV1A.0082s0070, SapurV1A.2917s0010, SapurV1A.0806s0210, SapurV1A.0006s0850, SapurV1A.0159s0300, SapurV1A.1249s0100, SapurV1A.0072s0420, SapurV1A.0959s0030, SapurV1A.0279s0390, SapurV1A.0023s0820,
SapurV1A.2398s0010, SapurV1A.0310s0180, SapurV1A.0048s0200, SapurV1A.0888s0150, SapurV1A.0405s0200, SapurV1A.0014s0200, SapurV1A.2746s0020, SapurV1A.2366s0010, SapurV1A.0022s0430, SapurV1A.0070s0150, SapurV1A.0132s0180, SapurV1A.0614s0030, SapurV1A.0761s0060, SapurV1A.0543s0180, SapurV1A.1158s0010, SapurV1A.3270s0020, SapurV1A.0045s0150, SapurV1A.0250s0080, SapurV1A.0819s0020, SapurV1A.0058s0500, SapurV1A.0289s0100, SapurV1A.0805s0010, SapurV1A.0535s0030, SapurV1A.1040s0020, SapurV1A.0476s0240,
SapurV1A.0340s0180, SapurV1A.0093s0230, SapurV1A.1506s0090, SapurV1A.0013s0740, SapurV1A.0143s0270, SapurV1A.0431s0020, SapurV1A.0025s0420, SapurV1A.0413s0170, SapurV1A.6053s0010, SapurV1A.0460s0080, SapurV1A.0093s0340, SapurV1A.3168s0010, SapurV1A.0462s0110, SapurV1A.0382s0200, SapurV1A.0041s0850, SapurV1A.0042s0360, SapurV1A.0361s0090, SapurV1A.0657s0150, SapurV1A.0504s0240, SapurV1A.0406s0040, SapurV1A.0067s0240, SapurV1A.0078s0380, SapurV1A.1189s0020, SapurV1A.0090s0360, SapurV1A.0054s0630,
SapurV1A.0572s0010, SapurV1A.0027s0670, SapurV1A.0173s0340, SapurV1A.0058s0610, SapurV1A.2664s0010, SapurV1A.0022s0040, SapurV1A.0371s0070, SapurV1A.1164s0090, SapurV1A.0195s0310, SapurV1A.0909s0130, SapurV1A.1326s0040, SapurV1A.0058s0050, SapurV1A.4443s0010, SapurV1A.0056s0660, SapurV1A.0815s0020, SapurV1A.0364s0010, SapurV1A.0169s0140, SapurV1A.0133s0460, SapurV1A.0084s0110, SapurV1A.0708s0030, SapurV1A.0593s0080, SapurV1A.0111s0400, SapurV1A.0710s0060, SapurV1A.0832s0040, SapurV1A.0594s0100,
SapurV1A.1157s0060, SapurV1A.0017s0990, SapurV1A.0078s0250, SapurV1A.0196s0070, SapurV1A.0362s0040, SapurV1A.5445s0010, SapurV1A.0063s0440, SapurV1A.0710s0070, SapurV1A.0843s0050, SapurV1A.0507s0210, SapurV1A.0029s0160, SapurV1A.1683s0110, SapurV1A.1845s0010, SapurV1A.0384s0210, SapurV1A.0112s0240, SapurV1A.4174s0010, SapurV1A.2879s0010, SapurV1A.0045s0570, SapurV1A.0634s0140, SapurV1A.0076s0310, SapurV1A.0165s0060, SapurV1A.0073s0050, SapurV1A.0805s0140, SapurV1A.0550s0250, SapurV1A.1061s0040,
SapurV1A.0174s0220, SapurV1A.0086s0640, SapurV1A.0726s0180, SapurV1A.0150s0140, SapurV1A.0469s0060, SapurV1A.0264s0270, SapurV1A.0196s0180, SapurV1A.0278s0350, SapurV1A.0034s0190, SapurV1A.2900s0010, SapurV1A.0979s0020, SapurV1A.0699s0180, SapurV1A.0037s0400, SapurV1A.0768s0040, SapurV1A.0919s0010, SapurV1A.0230s0140, SapurV1A.0010s1070, SapurV1A.0054s0390, SapurV1A.2084s0010, SapurV1A.0072s0520, SapurV1A.0035s0720, SapurV1A.0129s0260, SapurV1A.0070s0420, SapurV1A.2011s0010, SapurV1A.1886s0010,
SapurV1A.0017s0890, SapurV1A.0933s0050, SapurV1A.0456s0320, SapurV1A.0267s0330, SapurV1A.0608s0090, SapurV1A.0086s0070, SapurV1A.5411s0010, SapurV1A.1657s0080, SapurV1A.0321s0370, SapurV1A.0013s0720, SapurV1A.0037s0080, SapurV1A.0023s0420, SapurV1A.0062s0400, SapurV1A.0005s0540, SapurV1A.0289s0400, SapurV1A.5616s0010, SapurV1A.4146s0010, SapurV1A.0258s0130, SapurV1A.0358s0020, SapurV1A.0458s0190, SapurV1A.2032s0020, SapurV1A.0103s0150, SapurV1A.0532s0140, SapurV1A.0334s0070, SapurV1A.1161s0020,
SapurV1A.1370s0020, SapurV1A.0187s0230, SapurV1A.0134s0290, SapurV1A.0103s0030, SapurV1A.0015s0450, SapurV1A.2984s0010, SapurV1A.0027s0400, SapurV1A.0317s0140, SapurV1A.0161s0030, SapurV1A.1554s0030, SapurV1A.0006s0810, SapurV1A.0134s0100, SapurV1A.1685s0060, SapurV1A.0673s0130, SapurV1A.0092s0480, SapurV1A.0815s0050, SapurV1A.1114s0020, SapurV1A.0001s0690, SapurV1A.0389s0320, SapurV1A.0225s0240, SapurV1A.0233s0260, SapurV1A.0081s0580, SapurV1A.3945s0020, SapurV1A.0056s0240, SapurV1A.0022s0520,
SapurV1A.0354s0280, SapurV1A.0233s0190, SapurV1A.7155s0010, SapurV1A.0209s0110, SapurV1A.0011s0050, SapurV1A.0398s0130, SapurV1A.0294s0110, SapurV1A.0175s0010, SapurV1A.0117s0270, SapurV1A.0281s0030, SapurV1A.0134s0040, SapurV1A.0716s0040, SapurV1A.0088s0540, SapurV1A.0236s0470, SapurV1A.0592s0090, SapurV1A.0138s0040, SapurV1A.0654s0070, SapurV1A.0500s0080, SapurV1A.0266s0350, SapurV1A.0200s0170, SapurV1A.0016s0060, SapurV1A.1603s0030, SapurV1A.5869s0010, SapurV1A.1730s0070, SapurV1A.0573s0140,
SapurV1A.0047s0650, SapurV1A.0147s0070, SapurV1A.0222s0130, SapurV1A.0768s0030, SapurV1A.0712s0100, SapurV1A.4442s0010, SapurV1A.0056s0610, SapurV1A.0062s0320, SapurV1A.4043s0010, SapurV1A.0477s0150, SapurV1A.0591s0060, SapurV1A.0140s0350, SapurV1A.0226s0130, SapurV1A.0348s0210, SapurV1A.1205s0030, SapurV1A.0067s0020, SapurV1A.0994s0070, SapurV1A.0051s0450, SapurV1A.0006s0390, SapurV1A.0338s0200, SapurV1A.0499s0100, SapurV1A.0021s1000, SapurV1A.0531s0120, SapurV1A.0106s0400, SapurV1A.0822s0110,
SapurV1A.0130s0160, SapurV1A.0239s0300, SapurV1A.0501s0140, SapurV1A.3189s0010, SapurV1A.0200s0370, SapurV1A.0779s0160, SapurV1A.0215s0430, SapurV1A.1723s0040, SapurV1A.0219s0470, SapurV1A.0129s0450, SapurV1A.0773s0150, SapurV1A.0228s0150, SapurV1A.0090s0220, SapurV1A.0739s0170, SapurV1A.0267s0010, SapurV1A.0846s0210, SapurV1A.0662s0150, SapurV1A.0064s0040, SapurV1A.0533s0270, SapurV1A.0004s0970, SapurV1A.0365s0100, SapurV1A.0374s0140, SapurV1A.0167s0300, SapurV1A.2396s0010, SapurV1A.0106s0270,
SapurV1A.3067s0010, SapurV1A.0045s0580, SapurV1A.0364s0320, SapurV1A.0067s0420, SapurV1A.0463s0160, SapurV1A.1282s0020, SapurV1A.0957s0110, SapurV1A.4585s0010, SapurV1A.1662s0030, SapurV1A.2497s0010, SapurV1A.0336s0090, SapurV1A.2380s0010, SapurV1A.0507s0110, SapurV1A.1968s0010, SapurV1A.0381s0220, SapurV1A.0009s0740, SapurV1A.0239s0030, SapurV1A.0010s0230, SapurV1A.1523s0010, SapurV1A.0032s0140, SapurV1A.0122s0160, SapurV1A.0064s0220, SapurV1A.0034s0620, SapurV1A.1190s0030, SapurV1A.0720s0210,
SapurV1A.0476s0220, SapurV1A.0607s0180, SapurV1A.0802s0030, SapurV1A.0052s0760, SapurV1A.5492s0010, SapurV1A.0053s0550, SapurV1A.0099s0440, SapurV1A.0807s0050, SapurV1A.0297s0090, SapurV1A.0267s0090, SapurV1A.0174s0300, SapurV1A.0017s0670, SapurV1A.0010s0520, SapurV1A.0471s0060, SapurV1A.0077s0190, SapurV1A.0108s0340, SapurV1A.0993s0020, SapurV1A.0160s0180, SapurV1A.2101s0020, SapurV1A.0020s0260, SapurV1A.0954s0090, SapurV1A.0871s0110, SapurV1A.0319s0170, SapurV1A.2110s0010, SapurV1A.0252s0320,
SapurV1A.0281s0240, SapurV1A.0171s0010, SapurV1A.2352s0030, SapurV1A.0553s0090, SapurV1A.1092s0030, SapurV1A.0779s0190, SapurV1A.0354s0210, SapurV1A.0867s0090, SapurV1A.0348s0200, SapurV1A.0397s0120, SapurV1A.0649s0050, SapurV1A.0052s0180, SapurV1A.0016s1140, SapurV1A.0054s0480, SapurV1A.0759s0140, SapurV1A.0016s0010, SapurV1A.0042s0440, SapurV1A.0059s0380, SapurV1A.0099s0370, SapurV1A.0173s0250, SapurV1A.0312s0060, SapurV1A.0789s0030, SapurV1A.2197s0020, SapurV1A.0009s0220, SapurV1A.0075s0040,
SapurV1A.0002s0750, SapurV1A.0365s0160, SapurV1A.0669s0070, SapurV1A.0606s0030, SapurV1A.0298s0040, SapurV1A.1784s0010, SapurV1A.0021s0190, SapurV1A.0078s0490, SapurV1A.0480s0170, SapurV1A.0018s0600, SapurV1A.0174s0230, SapurV1A.0637s0200, SapurV1A.1125s0010, SapurV1A.1220s0090, SapurV1A.0038s0470, SapurV1A.1264s0070, SapurV1A.0900s0040, SapurV1A.0113s0380, SapurV1A.0043s0590, SapurV1A.0083s0300, SapurV1A.0296s0140, SapurV1A.0289s0010, SapurV1A.4713s0010, SapurV1A.0574s0100, SapurV1A.0631s0090,
SapurV1A.0010s0450, SapurV1A.0248s0400, SapurV1A.0345s0340, SapurV1A.0786s0020, SapurV1A.0200s0340, SapurV1A.0408s0040, SapurV1A.0985s0080, SapurV1A.2739s0020, SapurV1A.0365s0200, SapurV1A.0085s0600, SapurV1A.0061s0020, SapurV1A.0090s0400, SapurV1A.0045s0670, SapurV1A.0098s0040, SapurV1A.0695s0050, SapurV1A.0018s0770, SapurV1A.0317s0150, SapurV1A.0056s0160, SapurV1A.0224s0210, SapurV1A.0095s0580, SapurV1A.0053s0270, SapurV1A.0201s0150, SapurV1A.0428s0060, SapurV1A.0006s0080, SapurV1A.0236s0100,
SapurV1A.0128s0050, SapurV1A.0136s0400, SapurV1A.0042s0250, SapurV1A.0032s0120, SapurV1A.0923s0060, SapurV1A.0203s0220, SapurV1A.0701s0190, SapurV1A.0364s0280, SapurV1A.0795s0050, SapurV1A.0224s0180, SapurV1A.0337s0050, SapurV1A.0582s0060, SapurV1A.0959s0040, SapurV1A.0005s0900, SapurV1A.0015s0400, SapurV1A.1730s0040, SapurV1A.5914s0010, SapurV1A.1009s0060, SapurV1A.0918s0050, SapurV1A.0390s0150, SapurV1A.0028s0140, SapurV1A.0307s0090, SapurV1A.5414s0010, SapurV1A.2371s0020, SapurV1A.0460s0090,
SapurV1A.0289s0390, SapurV1A.1668s0070, SapurV1A.1638s0070, SapurV1A.0534s0270, SapurV1A.0441s0170, SapurV1A.0347s0240, SapurV1A.0811s0120, SapurV1A.0048s0120, SapurV1A.0188s0110, SapurV1A.1851s0050, SapurV1A.0322s0130, SapurV1A.0788s0110, SapurV1A.0607s0190, SapurV1A.0025s0300, SapurV1A.0420s0320, SapurV1A.5165s0010, SapurV1A.0915s0070, SapurV1A.0038s0360, SapurV1A.0012s0590, SapurV1A.0141s0260, SapurV1A.0009s1350, SapurV1A.0561s0300, SapurV1A.0014s0210, SapurV1A.0112s0140, SapurV1A.0989s0060,
SapurV1A.0895s0070, SapurV1A.0445s0160, SapurV1A.0086s0170, SapurV1A.0029s0290, SapurV1A.0114s0280, SapurV1A.0016s0070, SapurV1A.0015s0510, SapurV1A.2051s0010, SapurV1A.0261s0320, SapurV1A.0586s0180, SapurV1A.0761s0040, SapurV1A.0340s0120, SapurV1A.0382s0320, SapurV1A.4852s0010, SapurV1A.0069s0170, SapurV1A.1159s0070, SapurV1A.0478s0200, SapurV1A.3397s0020, SapurV1A.0382s0230, SapurV1A.0648s0060, SapurV1A.0001s1210, SapurV1A.1827s0010, SapurV1A.2526s0010, SapurV1A.0001s2380, SapurV1A.0569s0170,
SapurV1A.0177s0160, SapurV1A.0957s0060, SapurV1A.0083s0420, SapurV1A.0266s0040, SapurV1A.1019s0050, SapurV1A.3223s0010, SapurV1A.0833s0010, SapurV1A.0064s0070, SapurV1A.0164s0050, SapurV1A.1363s0020, SapurV1A.3394s0010, SapurV1A.0532s0220, SapurV1A.0066s0240, SapurV1A.1026s0120, SapurV1A.0528s0020, SapurV1A.0235s0190, SapurV1A.0009s1200, SapurV1A.0039s0260, SapurV1A.2357s0010, SapurV1A.0458s0150, SapurV1A.0064s0170, SapurV1A.0258s0160, SapurV1A.2332s0040, SapurV1A.0050s0590, SapurV1A.2008s0030,
SapurV1A.2497s0020, SapurV1A.5938s0010, SapurV1A.1475s0030, SapurV1A.1739s0010, SapurV1A.1509s0050, SapurV1A.0018s0630, SapurV1A.0060s0080, SapurV1A.0107s0280, SapurV1A.1146s0030, SapurV1A.0323s0010, SapurV1A.0151s0270, SapurV1A.0001s2390, SapurV1A.0559s0060, SapurV1A.0023s0500, SapurV1A.1022s0090, SapurV1A.0184s0400, SapurV1A.0699s0200, SapurV1A.0936s0050, SapurV1A.0824s0100, SapurV1A.0225s0290, SapurV1A.1334s0040, SapurV1A.0006s0350, SapurV1A.0167s0100, SapurV1A.0158s0300, SapurV1A.0498s0120,
SapurV1A.1124s0010, SapurV1A.0100s0260, SapurV1A.0158s0160, SapurV1A.0043s0170, SapurV1A.0733s0150, SapurV1A.0677s0060, SapurV1A.0962s0140, SapurV1A.0009s0750, SapurV1A.0951s0040, SapurV1A.1519s0050, SapurV1A.0224s0190, SapurV1A.0020s0700, SapurV1A.2116s0040, SapurV1A.0178s0050, SapurV1A.1064s0010, SapurV1A.0374s0260, SapurV1A.0061s0170, SapurV1A.0047s0180, SapurV1A.0356s0150, SapurV1A.0013s0480, SapurV1A.0164s0350, SapurV1A.0250s0040, SapurV1A.0737s0050, SapurV1A.0093s0430, SapurV1A.0691s0180,
SapurV1A.0043s0960, SapurV1A.0126s0390, SapurV1A.0170s0130, SapurV1A.0761s0050, SapurV1A.1016s0030, SapurV1A.0036s1150, SapurV1A.0361s0030, SapurV1A.0357s0060, SapurV1A.0176s0440, SapurV1A.2311s0030, SapurV1A.0089s0660, SapurV1A.0581s0070, SapurV1A.0470s0130, SapurV1A.0954s0080, SapurV1A.5439s0020, SapurV1A.0122s0110, SapurV1A.0983s0020, SapurV1A.0014s0450, SapurV1A.0068s0110, SapurV1A.0549s0100, SapurV1A.3347s0010, SapurV1A.0810s0130, SapurV1A.0038s0870, SapurV1A.4074s0010, SapurV1A.0017s0870,
SapurV1A.0287s0070, SapurV1A.1321s0030, SapurV1A.0027s0950

Regulon: SapurV1A.0817s0110 targets
